Gut microbiome atlas model msp_0976: Lysine biosynthesis
Organism: unclassified Clostridiales 5 (metagenomic species pangenome msp_0976)
12 reactions.
The model file names no subsystems; reactions are grouped by the subsystem or pathway that their identifiers have in BiGG, VMH, KEGG or MetaCyc, so a group may be only a fragment of its pathway.

1. L-2-Aminoadipate:2-oxoglutarate aminotransferase, EC 2.6.1.39
   2-Oxoglutarate + L-2-Aminoadipate <-> L-Glutamate + 2-Oxoadipate  (cytosol)

2. Acetyl-L,L-diaminopimelate aminotransferase, EC 2.6.1.-
   2-Oxoglutarate + N-acetyl-LL-2,6-diaminopimelate <-> L-Glutamate + L-2-Acetamido-6-oxopimelate  (cytosol)

3. N-Succinyl-L-2,6-diaminoheptanedioate:2-ocoglytarate, EC 2.6.1.17
   2-Oxoglutarate + N-Succinyl-L-2,6-diaminopimelate <-> L-Glutamate + N-Succinyl-L-2-amino-6-oxopimelate  (cytosol)

4. Acetyl-CoA:L-2,3,4,5-tetrahydrodipicolinate N2-acetyltransferase, EC 2.3.1.89
   H2O + Acetyl-CoA + tetrahydrodipicolinate <-> CoA + L-2-Acetamido-6-oxopimelate  (cytosol)

5. N6-Acetyl-LL-2,6-diaminoheptanedioate amidohydrolase, EC 3.5.1.47
   H2O + N-acetyl-LL-2,6-diaminopimelate -> Acetate + LL-2,6-Diaminopimelate  (cytosol)

6. N-Succinyl-LL-2,6-diaminoheptanedioate amidohydrolase, EC 3.5.1.18
   H2O + N-Succinyl-L-2,6-diaminopimelate <-> Succinate + LL-2,6-Diaminopimelate  (cytosol)

7. LL-2,6-Diaminoheptanedioate 2-epimerase, EC 5.1.1.7
   LL-2,6-Diaminopimelate <-> meso-2,6-Diaminopimelate  (cytosol)

8. meso-2,6-Diaminoheptanedioate carboxy-lyase, EC 4.1.1.20
   H+ + meso-2,6-Diaminopimelate -> CO2 + L-Lysine  (cytosol)

9. UDP-N-acetylmuramoyl-L-alanyl-D-glutamate:meso-2,6-, EC 6.3.2.13
   ATP + meso-2,6-Diaminopimelate + UDP-N-acetylmuramoyl-L-alanyl-D-glutamate -> ADP + Phosphate + H+ + UDP-N-acetylmuramoyl-L-alanyl-D-gamma-glutamyl-meso-2-6-diaminopimelate  (cytosol)

10. UDP-N-acetylmuramoyl-L-alanyl-D-glutamyl-meso-2,6-, EC 6.3.2.10, 6.3.2.15
   ATP + Ala-Ala + UDP-N-acetylmuramoyl-L-alanyl-D-gamma-glutamyl-meso-2-6-diaminopimelate -> ADP + Phosphate + H+ + UDP-N-acetylmuramoyl-L-alanyl-D-glutamyl-6-carboxy-L-lysyl-D-alanyl- D-alanine  (cytosol)

11. 2,3,4,5-Tetrahydrodipicolinate:NAD+ oxidoreductase, EC 1.3.1.26
   NAD + tetrahydrodipicolinate <-> NADH + H+ + Dihydrodipicolinate  (cytosol)

12. 2,3,4,5-Tetrahydrodipicolinate:NADP+ oxidoreductase, EC 1.3.1.26
   NADP + tetrahydrodipicolinate <-> NADPH + H+ + Dihydrodipicolinate  (cytosol)